EMBL GEMs Corynebacterium genitalium ATCC 33030: Lipopolysaccharide Biosynthesis / Recycling
Organism: Corynebacterium genitalium ATCC 33030
15 reactions and 1 gene.
The model file names no subsystems; reactions are grouped by the subsystem or pathway that their identifiers have in BiGG, VMH, KEGG or MetaCyc, so a group may be only a fragment of its pathway.

- D-Arabinose 5-phosphate + H2O + Phosphoenolpyruvate -> 3-Deoxy-D-manno-octulosonate 8-phosphate + Phosphate in the cytosol. 3-deoxy -D-manno-octulosonic -acid 8-phosphate synthase (EC 2.5.1.55), no gene assigned.
- H2O + 3-Deoxy-D-manno-octulosonate 8-phosphate -> 3-Deoxy-D-manno-2-octulosonate + Phosphate in the cytosol. 3-deoxy-manno-octulosonate-8-phosphatase (EC 3.1.3.45), no gene assigned.
- CTP + 3-Deoxy-D-manno-2-octulosonate -> CMP-3-deoxy-D-manno-octulosonate + Diphosphate in the cytosol. 3-deoxy-manno-octulosonate cytidylyltransferase (EC 2.7.7.38), no gene assigned.
- CMP-3-deoxy-D-manno-octulosonate + 2,3,2'3'-Tetrakis(beta-hydroxymyristoyl)-D-glucosaminyl-1,6-beta-D-glucosamine 1,4'-bisphosphate -> CMP + H+ + KDO-lipid IV(A) in the cytosol. 3-deoxy-D-manno-octulosonic acid transferase (EC 2.4.99.12), no gene assigned.
- CMP-3-deoxy-D-manno-octulosonate + KDO-lipid IV(A) -> CMP + H+ + KDO(2)-lipid IV(A) in the cytosol. 3-deoxy-D-manno-octulosonic acid transferase (EC 2.4.99.13), no gene assigned.
- Cis-hexadec-9-enoyl-[acyl-carrier protein] (n-C16:1) + KDO(2)-lipid IV(A) -> Acyl carrier protein + KDO(2)-lipid IV(A) with palmitoleoyl in the cytosol. Endotoxin Synthesis (palmitoleoyl ACP), no gene assigned.
- (R)-3-Hydroxytetradecanoyl-[acyl-carrier protein] + UDP-N-acetyl-D-glucosamine <-> Acyl carrier protein + UDP-3-O-(3-hydroxytetradecanoyl)-N-acetylglucosamine in the cytosol. UDP-N-acetylglucosamine acyltransferase (EC 2.3.1.129), no gene assigned.
- H2O + UDP-3-O-(3-hydroxytetradecanoyl)-N-acetylglucosamine -> Acetate + UDP-3-O-(3-hydroxytetradecanoyl)-D-glucosamine in the cytosol. UDP-3-O-acetylglucosamine deacetylase (EC 3.5.1.108), no gene assigned.
- (R)-3-Hydroxytetradecanoyl-[acyl-carrier protein] + UDP-3-O-(3-hydroxytetradecanoyl)-D-glucosamine -> Acyl carrier protein + H+ + UDP-2,3-bis(3-hydroxytetradecanoyl)glucosamine in the cytosol. UDP-3-O-(3-hydroxymyristoyl)glucosamine acyltransferase (EC 2.3.1.191), no gene assigned.
- 2,3-Bis(3-hydroxytetradecanoyl)-beta-D-glucosaminyl 1-phosphate + UDP-2,3-bis(3-hydroxytetradecanoyl)glucosamine -> H+ + Lipid A Disaccharide + UDP in the cytosol. Lipid A disaccaride synthase (EC 2.4.1.182), no gene assigned.
- ATP + Lipid A Disaccharide -> ADP + H+ + 2,3,2'3'-Tetrakis(beta-hydroxymyristoyl)-D-glucosaminyl-1,6-beta-D-glucosamine 1,4'-bisphosphate in the cytosol. Tetraacyldisaccharide 4'kinase (EC 2.7.1.130), no gene assigned.
- H2O + UDP-2,3-bis(3-hydroxytetradecanoyl)glucosamine -> 2 H+ + 2,3-Bis(3-hydroxytetradecanoyl)-beta-D-glucosaminyl 1-phosphate + UMP in the cytosol. UDP-sugar hydrolase (EC 3.6.1.54), no gene assigned.
- KDO(2)-lipid IV(A) with palmitoleoyl + Myristoyl-ACP (n-C14:0ACP) -> Acyl carrier protein + Cold adapted KDO(2)-lipid (A) in the cytosol. Endotoxin Synthesis (myristoyl transferase), no gene assigned.
- ATP [cytosol] + H2O [cytosol] + Cold adapted KDO(2)-lipid (A) [cytosol] -> ADP [cytosol] + H+ [cytosol] + Phosphate [cytosol] + Cold adapted KDO(2)-lipid (A) [periplasm]. Lipid (cold) A transport via ABC system (periplasm), encoded by WP_005288197.1.
- Cold adapted KDO(2)-lipid (A) [periplasm] -> Cold adapted KDO(2)-lipid (A) [extracellular space]. Cold lipid A transport via vector (periplasm to extracellular), no gene assigned.